A KEGG organism pathway
Organism: Rickettsia akari (Prokaryotes > Bacteria > Alphaproteobacteria > Rickettsia)
Derived from the reference map by orthology, which does not show that the pathway is active here.

## Reactions
1D-myo-Inositol 3-phosphate => myo-Inositol. 1D-myo-Inositol 3-phosphate + H2O <=> myo-Inositol + Orthophosphate (R01187, EC 3.1.3.25). Catalysed by myo-inositol-1(or 4)-monophosphatase: A1C_01755.
Inositol 1-phosphate => myo-Inositol. Inositol 1-phosphate + H2O <=> myo-Inositol + Orthophosphate (R01185, EC 3.1.3.25). Catalysed by myo-inositol-1(or 4)-monophosphatase: A1C_01755.
myo-Inositol 4-phosphate => myo-Inositol. myo-Inositol 4-phosphate + H2O <=> myo-Inositol + Orthophosphate (R01186, EC 3.1.3.25). Catalysed by myo-inositol-1(or 4)-monophosphatase: A1C_01755.

The pathway described above: Inositol phosphate metabolism - Rickettsia akari
KEGG pathway rak00562
Class: Metabolism > Carbohydrate metabolism
